Ribosome 50S subunit in Succinivibrio dextrinosolvens ASCUSBF53

Genome GCF_016747875.1 (Gammaproteobacteria); 32 of 33 orthologous groups present.

- RplA, Ribosomal protein L1 (COG0081): JKJ12_RS00525 (WP_031492435.1, 236 aa)
- RplB, Ribosomal protein L2 (COG0090): JKJ12_RS02500 (WP_078927764.1, 271 aa)
- RplC, Ribosomal protein L3 (COG0087): JKJ12_RS02485 (WP_031490589.1, 212 aa)
- RplD, Ribosomal protein L4 (COG0088): JKJ12_RS02490 (WP_031490588.1, 203 aa)
- RplE, Ribosomal protein L5 (COG0094): JKJ12_RS02545 (WP_031490570.1, 183 aa)
- RplF, Ribosomal protein L6P/L9E (COG0097): JKJ12_RS02560 (WP_031490567.1, 177 aa)
- RplI, Ribosomal protein L9 (COG0359): JKJ12_RS10385 (WP_031490958.1, 150 aa)
- RplJ, Ribosomal protein L10 (COG0244): JKJ12_RS00520 (WP_202108400.1, 169 aa)
- RplK, Ribosomal protein L11 (COG0080): JKJ12_RS00530 (WP_074945313.1, 142 aa)
- RplL, Ribosomal protein L7/L12 (COG0222): JKJ12_RS00515 (WP_031492437.1, 123 aa)
- RplM, Ribosomal protein L13 (COG0102): JKJ12_RS03395 (WP_031491311.1, 142 aa)
- RplN, Ribosomal protein L14 (COG0093): JKJ12_RS02535 (WP_031490574.1, 122 aa)
- RplP, Ribosomal protein L16/L10AE (COG0197): JKJ12_RS02520 (WP_031490578.1, 137 aa)
- RplQ, Ribosomal protein L17 (COG0203): JKJ12_RS02615 (WP_031490551.1, 132 aa)
- RplR, Ribosomal protein L18 (COG0256): JKJ12_RS02565 (WP_031490565.1, 117 aa)
- RplS, Ribosomal protein L19 (COG0335): JKJ12_RS03650 (WP_031491129.1, 117 aa)
- RplT, Ribosomal protein L20 (COG0292): JKJ12_RS04430 (WP_031491617.1, 119 aa)
- RplU, Ribosomal protein L21 (COG0261): JKJ12_RS00200 (WP_031491645.1, 103 aa)
- RplV, Ribosomal protein L22 (COG0091): JKJ12_RS02510 (WP_031490581.1, 110 aa)
- RplW, Ribosomal protein L23 (COG0089): JKJ12_RS02495 (WP_051639034.1, 106 aa)
- RplX, Ribosomal protein L24 (COG0198): JKJ12_RS02540 (WP_031490573.1, 108 aa)
- RplY, Ribosomal protein L25 (general stress protein Ctc) (COG1825): JKJ12_RS05755 (WP_031491534.1, 94 aa)
- RpmA, Ribosomal protein L27 (COG0211): JKJ12_RS00195 (WP_031491644.1, 87 aa)
- RpmB, Ribosomal protein L28 (COG0227): JKJ12_RS01380 (WP_031491911.1, 78 aa)
- RpmC, Ribosomal protein L29 (COG0255): JKJ12_RS02525 (WP_031490577.1, 67 aa)
- RpmD, Ribosomal protein L30/L7E (COG1841): JKJ12_RS02575 (WP_031490563.1, 61 aa)
- RpmE, Ribosomal protein L31 (COG0254): JKJ12_RS00625 (WP_031490912.1, 74 aa)
- RpmF, Ribosomal protein L32 (COG0333): JKJ12_RS09830 (WP_202108146.1, 64 aa)
- RpmG, Ribosomal protein L33 (COG0267): JKJ12_RS01385 (WP_021889297.1, 56 aa)
- RpmH, Ribosomal protein L34 (COG0230): JKJ12_RS01085 (WP_031490834.1, 47 aa)
- RpmI, Ribosomal protein L35 (COG0291): JKJ12_RS04425 (WP_031491618.1, 70 aa)
- RpmJ, Ribosomal protein L36 (COG0257): JKJ12_RS02590 (WP_031490558.1, 37 aa)
Not found in this genome: RplO (COG0200)
